Purine metabolism in Leptospira sp. mild_001
Subsystem of 2838238.5 (emmamglass/PATHGENN), a genome-scale metabolic model of Leptospira sp. mild_001. It holds 72 reactions and 123 genes.
The model file names no subsystems; reactions are grouped by the subsystem or pathway that their identifiers have in BiGG, VMH, KEGG or MetaCyc, so a group may be only a fragment of its pathway.
Gene identifiers with a prefix, such as lil:LA_4219, appear to be sequence matches in KEGG and can belong to other species.

- APS + PPi -> Sulfate + ATP in the cytosol. Sulfate Adenylyltransferase (EC 2.7.7.4), encoded by lil:LA_4219 or trb:HB776_07385 or mee:DA075_27050 or lil:LA_4220 or mym:A176_004709 or azc:AZC_0928 or malg:MALG_02854 or gao:A2G06_08380 or aol:S58_11700 or tmo:TMO_0687 or nmv:NITMOv2_0338 or mtea:DK419_27425.
- 5'-Phosphoribosyl-4-carboxy-5-aminoimidazole + ATP + L-Aspartate -> Phosphate + SAICAR + ADP + 2 H+ in the cytosol. Phosphoribosylaminoimidazole-Succinocarboxamide Synthetase (EC 6.3.2.6), encoded by lil:LA_3513.
- SAICAR <-> Fumarate + AICAR in the cytosol. 6-N-(1,2-Dicarboxyethyl)Amp Amp-Lyase (EC 4.3.2.2), encoded by lil:LA_3080.
- Adenylosuccinate <-> AMP + Fumarate in the cytosol. 6-N-(1,2-dicarboxyethyl)AMP AMP-lyase (EC 4.3.2.2), encoded by lil:LA_3080.
- AICAR + 10-Formyltetrahydrofolate <-> FAICAR + Tetrahydrofolate in the cytosol. 10-Formyltetrahydrofolate:5'-phosphoribosyl-5-amino-4- (EC 2.1.2.3), encoded by lis:LIL_11777.
- 10-Formyltetrahydrofolate + GAR <-> H+ + Tetrahydrofolate + N-Formyl-GAR in the cytosol. Phosphoribosylglycinamide Formyltransferase (EC 2.1.2.2), encoded by lil:LA_4266 or lil:LA_2282.
- L-Glutamine + N-Formyl-GAR + H2O + ATP -> 5'-Phosphoribosylformylglycinamidine + ADP + Phosphate + L-Glutamate + H+ in the cytosol. Phosphoribosylformylglycinamidine Synthase (EC 6.3.5.3), encoded by tnr:Thena_1233 or taci:TDSAC_1210.
- ATP + 5'-Phosphoribosylformylglycinamidine <-> ADP + Phosphate + H+ + AIR in the cytosol. Phosphoribosylformylglycinamidine Cyclo-Ligase (EC 6.3.3.1), encoded by ruk:A4V00_16220 or lil:LA_2935.
- AIR + ATP + H2CO3 -> 5-phosphoribosyl-5-carboxyaminoimidazole + ADP + Phosphate + 2 H+ in the cytosol. 5-Amino-1-(5-Phospho-D-Ribosyl)Imidazole:Carbon-Dioxide Ligase (Adp-Forming) (EC 6.3.4.18), encoded by lis:LIL_12420.
- FAICAR -> H2O + IMP in the cytosol. IMP 1,2-hydrolase (decyclizing) (EC 2.1.2.3, 3.5.4.10), encoded by lis:LIL_11777.
- IMP + H2O <-> Inosine + Phosphate in the cytosol. 5'-AMP nucleotidase (EC 3.1.3.5, 3.1.3.99), encoded by lil:LA_3874 or pib:BBD41_29180.
- H2O + H+ + Adenosine <-> NH3 + Inosine in the cytosol. Adenosine Deaminase (EC 3.5.4.4), encoded by shn:Shewana3_4117 or ssm:Spirs_4303.
- H2O + NAD + IMP <-> NADH + H+ + XMP in the cytosol. IMP dehydrogenase (EC 1.1.1.205), encoded by ftu:FTT_1317c or lil:LA_1986.
- XMP + H2O -> Xanthosine + Phosphate in the cytosol. Xanthosine 5'-Phosphate Phosphohydrolase (EC 3.1.3.5), encoded by lil:LA_3874 or pib:BBD41_29180.
- ATP + NH3 + XMP -> PPi + AMP + 3 H+ + GMP in the cytosol. Gmp Synthetase (EC 6.3.4.1, 6.3.5.2), encoded by lil:LA_2087 or axo:NH44784_059261.
- GMP + H2O <-> Guanosine + Phosphate in the cytosol. 5'-AMP nucleotidase (EC 3.1.3.5), encoded by lil:LA_3874 or pib:BBD41_29180.
- ATP + H+ + GMP <-> ADP + GDP in the cytosol. Guanylate Kinase (EC 2.7.4.8), encoded by lil:LA_2598.
- H2O + ATP + L-Glutamine + XMP -> PPi + AMP + L-Glutamate + 3 H+ + GMP in the cytosol. GMP synthase (EC 6.3.5.2), encoded by lil:LA_2087 or axo:NH44784_059261.
- GTP + L-Aspartate + IMP -> Phosphate + GDP + 2 H+ + Adenylosuccinate in the cytosol. ADENYLOSUCCINATE-SYNTHASE-RXN (EC 6.3.4.4), encoded by lil:LA_1110.
- ATP + APS <-> 3-phosphoadenylylsulfate + ADP + H+ in the cytosol. Adenylylsulfate Kinase (EC 2.7.1.25), encoded by trb:HB776_07385 or mym:A176_004709 or azc:AZC_0928 or aol:S58_11700 or tmo:TMO_0687 or nmv:NITMOv2_0338.
- ATP -> cAMP + PPi + H+ in the cytosol. Adenylate Cyclase, Nucleus (EC 4.6.1.1), encoded by seon:BWZ22_11605 or lgt:E4T54_05160 or doa:AXF15_00100 or lis:LIL_10245 or nmv:NITMOv2_0464 or sok:D0B54_20820 or tmc:LMI_0371 or lil:LA_2536 or shd:SUTH_02109 or lil:LA_2968 or mmas:MYMAC_004443 or paco:AACT_2965 or lis:LIL_12730 or bok:DM82_134 or lfs:HFV01_24045 or lis:LIL_13298 or arp:NIES39_E02730 or lil:LB_118 or lil:LA_3286 or rhz:RHPLAN_22740 or oxy:HCG48_15465 or star:G3545_23690 or lil:LA_3843 or tpx:Turpa_2775 or bof:FQV39_14950 or lic:LIC_20075 or rbm:TEF_07415 or trz:GWP43_06965 or apm:HIMB5_00008340 or oac:Oscil6304_2141 or marb:CJ263_19585 or dfl:DFE_1957 or ter:Tery_3412 or oac:Oscil6304_5106 or dfl:DFE_0669 or lis:LIL_11016 or spkc:KC8_06955 or lil:LA_0993 or sur:STAUR_4866 or cmr:Cycma_3864 or lmay:DPV73_12440 or lil:LA_2834 or pel:SAR11G3_00208 or msa:Mycsm_05708 or tpx:Turpa_1643 or oxy:HCG48_22930 or lil:LA_0027 or lil:LA_1184 or camu:CA2015_3809 or rev:HUE57_01805 or lil:LA_0565 or lkm:EFP84_08625 or len:LEP3755_10520 or lil:LA_2643 or aba:Acid345_2395 or dol:Dole_0034 or lep:Lepto7376_4199 or rhl:LPU83_pLPU83d0820 or aqd:D1816_19155.
- H2O + cAMP -> AMP + H+ in the cytosol. Adenosine 3',5'-Phosphate 5'-Nucleotidohydrolase, Nucleus (EC 3.1.4.17, 3.1.4.53), encoded by sus:Acid_2404 or tah:SU86_008830 or metb:AW729_01355.
- GTP -> cGMP + PPi + H+ in the cytosol. Guanylate Cyclase, Nucleus (EC 4.6.1.1, 4.6.1.2), encoded by seon:BWZ22_11605 or lgt:E4T54_05160 or doa:AXF15_00100 or lis:LIL_10245 or nmv:NITMOv2_0464 or sok:D0B54_20820 or tmc:LMI_0371 or lil:LA_2536 or shd:SUTH_02109 or lil:LA_2968 or mmas:MYMAC_004443 or paco:AACT_2965 or lis:LIL_12730 or bok:DM82_134 or lfs:HFV01_24045 or lis:LIL_13298 or arp:NIES39_E02730 or lil:LB_118 or lil:LA_3286 or rhz:RHPLAN_22740 or oxy:HCG48_15465 or star:G3545_23690 or lil:LA_3843 or tpx:Turpa_2775 or bof:FQV39_14950 or lic:LIC_20075 or rbm:TEF_07415 or trz:GWP43_06965 or apm:HIMB5_00008340 or oac:Oscil6304_2141 or marb:CJ263_19585 or dfl:DFE_1957 or ter:Tery_3412 or oac:Oscil6304_5106 or dfl:DFE_0669 or lis:LIL_11016 or spkc:KC8_06955 or lil:LA_0993 or sur:STAUR_4866 or cmr:Cycma_3864 or lmay:DPV73_12440 or lil:LA_2834 or pel:SAR11G3_00208 or msa:Mycsm_05708 or tpx:Turpa_1643 or oxy:HCG48_22930 or lil:LA_0027 or lil:LA_1184 or camu:CA2015_3809 or rev:HUE57_01805 or lil:LA_0565 or lkm:EFP84_08625 or len:LEP3755_10520 or lil:LA_2643 or aba:Acid345_2395 or dol:Dole_0034 or lep:Lepto7376_4199 or rhl:LPU83_pLPU83d0820 or aqd:D1816_19155.
- AMP + H2O -> Adenosine + Phosphate in the cytosol. 5'-Nucleotidase (EC 3.1.3.5), encoded by lil:LA_3874 or pib:BBD41_29180.
- Phosphate + Adenosine <-> Adenine + Ribose 1-phosphate in the cytosol. Purine Nucleoside Phosphorylase (EC 2.4.2.1), encoded by lil:LA_0973.
- Adenine + PRPP -> PPi + AMP + H+ in the cytosol. ADENPRIBOSYLTRAN-RXN (EC 2.4.2.7, 2.4.2.8), encoded by paeu:BN889_05176 or lil:LB_176 or syf:Synpcc7942_2454 or lil:LA_4295.
- H2O + H+ + Adenine <-> NH3 + HYXN in the cytosol. Adenine aminohydrolase (EC 3.5.4.2), encoded by acin:CBP34_04590.
- HYXN + PRPP -> PPi + H+ + IMP in the cytosol. Hypoxanthine Phosphoribosyltransferase (EC 2.4.2.8), encoded by paeu:BN889_05176 or lil:LA_4295.
- HYXN + Ribose 1-phosphate -> Phosphate + Inosine in the cytosol. Inosine:Phosphate Alpha-D-Ribosyltransferase (EC 2.4.2.1, 2.4.2.15), encoded by lil:LA_0973.
- Guanine + Ribose 1-phosphate -> Phosphate + Guanosine in the cytosol. Purine Nucleoside Phosphorylase (EC 2.4.2.1, 2.4.2.15), encoded by lil:LA_0973.
- XAN + Ribose 1-phosphate -> Phosphate + Xanthosine in the cytosol. Xanthosine:Orthophosphate Ribosyltransferase (EC 2.4.2.-, 2.4.2.1), encoded by lil:LA_0973.
- dAMP + H2O -> Deoxyadenosine + Phosphate in the cytosol. 2'-Deoxyadenosine 5'-monophosphate phosphohydrolase (EC 3.1.3.5), encoded by lil:LA_3874 or pib:BBD41_29180.
- H2O + H+ + Deoxyadenosine <-> Deoxyinosine + NH3 in the cytosol. Deoxyadenosine Aminohydrolase (EC 3.5.4.4), encoded by shn:Shewana3_4117 or ssm:Spirs_4303.
- PRPP + Guanine -> PPi + H+ + GMP in the cytosol. Diphosphate 5-Phospho-Alpha-D-Ribosyltransferase (EC 2.4.2.22, 2.4.2.7, 2.4.2.8), encoded by paeu:BN889_05176 or lil:LB_176 or syf:Synpcc7942_2454 or lil:LA_4295.
- XAN + PRPP -> PPi + H+ + XMP in the cytosol. Xmp:Pyrophosphate Phosphoribosyltransferase (EC 2.4.2.22, 2.4.2.8), encoded by paeu:BN889_05176 or lil:LA_4295.
- 5-Amino-4-imidazolecarboxyamide + PRPP -> AICAR + PPi + H+ in the cytosol. 1-(5'-Phosphoribosyl)-5-Amino-4-Imidazolecarboxamide:Pyrophosphate Phosphoribosyltransferase (EC 2.4.2.7), encoded by lil:LB_176 or syf:Synpcc7942_2454.
- XppppX + H2O -> XTP + H+ + XMP in the cytosol. P1,P4-Bis(5'-nucleosyl)-tetraphosphate nucleotidohydrolase (EC 3.6.1.17), encoded by bih:BIP78_1315.
- XTP + H2O -> PPi + 2 H+ + XMP in the cytosol. XTP pyrophosphohydrolase (EC 3.6.1.-, 3.6.1.19, 3.6.1.66), encoded by lil:LA_3666.
- GppppG + H2O -> GTP + H+ + GMP in the cytosol. Bis(5'-Nucleosyl)-Tetraphosphatase (Asymmetrical) (EC 3.6.1.17), encoded by bih:BIP78_1315.
- Allantoate + H2O + 2 H+ <-> Ureidoglycine + CO2 + NH3 in the cytosol. Allantoate deiminase (EC 3.5.3.9), encoded by bon:A361_25325.
- H2O + ATP -> ADP + Phosphate + H+ in the cytosol. 3.6.4.9-RXN (EC 3.6.1.15, 3.6.1.3, 3.6.1.5), encoded by saf:SULAZ_1426 or aaxa:NCTC10138_00241 or cthd:CDO33_11130 or lil:LA_0594 or pdag:4362423_01603.
- ATP + H+ + dAMP <-> ADP + dADP in the cytosol. Atp:Damp Phosphotransferase (EC 2.7.4.11, 2.7.4.3), encoded by lis:LIL_12946.
- Phosphoenolpyruvate + H+ + dADP <-> Pyruvate + dATP in the cytosol. dATP:pyruvate 2-O-phosphotransferase (EC 2.7.1.40), encoded by lil:LA_2924 or lil:LB_353.
- GDP + Phosphoenolpyruvate + H+ <-> Pyruvate + GTP in the cytosol. GTP:pyruvate 2-O-phosphotransferase (EC 2.7.1.40), encoded by lil:LA_2924 or lil:LB_353.
- Phosphoenolpyruvate + H+ + dGDP <-> Pyruvate + dGTP in the cytosol. dATP:pyruvate O2-phosphotransferase (EC 2.7.1.40), encoded by lil:LA_2924 or lil:LB_353.
- H2O + dGTP <-> Deoxyguanosine + H+ + Triphosphate in the cytosol. dGTP triphosphohydrolase (EC 3.1.5.1), encoded by lic:LIC_11663.
- ATP + dGDP <-> ADP + dGTP in the cytosol. Dgdp Phosphotransferase (EC 2.7.4.6), encoded by lil:LA_4168.
- H2O + dGTP -> PPi + 2 H+ + dGMP in the cytosol. 2'-Deoxyguanosine 5'-triphosphate diphosphohydrolase (EC 3.6.1.-, 3.6.1.19), encoded by lil:LA_3666.
- dGMP + H2O -> Deoxyguanosine + Phosphate in the cytosol. 2'-Deoxyguanosine 5'-monophosphate phosphohydrolase (EC 3.1.3.5), encoded by lil:LA_3874 or pib:BBD41_29180.
- ATP + H+ + dGMP <-> ADP + dGDP in the cytosol. Dgmp Phosphotransferase (EC 2.7.4.12, 2.7.4.8), encoded by lil:LA_2598.
- GDP + trdrd <-> H2O + dGDP + trdox in the cytosol. 2'-Deoxyguanosine 5'-diphosphate:oxidized-thioredoxin (EC 1.17.4.1), encoded by lie:LIF_A1928.
- ADP + trdrd <-> H2O + dADP + trdox in the cytosol. 2'-Deoxyadenosine 5'-diphosphate:oxidized-thioredoxin (EC 1.17.4.1), encoded by lie:LIF_A1928.
- ATP + dADP <-> ADP + dATP in the cytosol. Dadp Phosphotransferase (EC 2.7.4.6), encoded by lil:LA_4168.
- ATP + AMP + H+ <-> 2 ADP in the cytosol. Adenylokinase (EC 2.7.4.3), encoded by lis:LIL_12946.
- 5'-Phosphoribosyl-4-carboxy-5-aminoimidazole -> H+ + 5-phosphoribosyl-5-carboxyaminoimidazole in the cytosol. 5-carboxyamino-1-(5-phospho-D-ribosyl)imidazole carboxymutase (EC 5.4.99.18), encoded by lil:LA_1463.
- ATP + GTP <-> AMP + 2 H+ + Guanosine 5'-triphosphate,3'-diphosphate in the cytosol. Gtp Diphosphokinase (EC 2.7.6.5), encoded by lil:LA_3085.
- Guanosine 5'-triphosphate,3'-diphosphate + H2O -> Guanosine 3',5'-bis(diphosphate) + Phosphate + H+ in the cytosol. Guanosine-5'-Triphosphate,3'-Diphosphate Pyrophosphatase (EC 3.6.1.11, 3.6.1.40), encoded by lic:LIC_11257.
- H2O + Guanosine 3',5'-bis(diphosphate) -> PPi + GDP in the cytosol. Guanosine-3',5'-bis(diphosphate) 3'-pyrophosphohydrolase (EC 3.1.7.2), encoded by lil:LA_3085.
- H2O + L-Glutamine + PRPP -> PPi + L-Glutamate + H+ + 5-Phosphoribosylamine in the cytosol. Glutamine Ribosylpyrophosphate 5-Phosphate Amidotransferase (EC 2.4.2.14), encoded by lic:LIC_13262.
- 5-Phosphoribosylamine + ATP + Glycine -> GAR + ADP + Phosphate + H+ in the cytosol. Phosphoribosylglycinamide Synthetase (EC 6.3.4.13), encoded by lic:LIC_10472.
- ATP + APS -> Sulfate + H+ + AppppA in the cytosol. APS:ATP adenylyltransferase (EC 2.7.7.53), encoded by cbe:Cbei_4080 or mmal:CKJ54_13250 or lic:LIC_11870.
- AppppA + H2O <-> ATP + AMP + H+ in the cytosol. P1,P4-Bis(5'-Adenosyl)-Tetraphosphate Adenylohydrolase (EC 3.6.1.17, 3.6.1.61), encoded by bih:BIP78_1315.
- ATP + ADP -> Phosphate + H+ + AppppA in the cytosol. ADP:ATP adenylyltransferase (EC 2.7.7.53), encoded by cbe:Cbei_4080 or mmal:CKJ54_13250 or lic:LIC_11870.
- ATP + IDP <-> ADP + ITP in the cytosol. ATP:IDP phosphotransferase (EC 2.7.4.6), encoded by lil:LA_4168.
- H2O + ITP -> PPi + 2 H+ + IMP in the cytosol. Inosine 5'-triphosphate pyrophosphohydrolase (EC 3.6.1.-, 3.6.1.19, 3.6.1.8), encoded by pdag:4362423_01603 or lil:LA_3666.
- ->. ATP:ADP phosphatransferase, encoded by lil:LA_4168. Closed in the default model.
- ATP + GDP <-> ADP + GTP in the cytosol. Gdp Phosphotransferase (EC 2.7.4.6), encoded by lil:LA_4168.
- dIDP + ATP <-> dITP + ADP in the cytosol. Atp:Didp Phosphotransferase (EC 2.7.4.6), encoded by lil:LA_4168.
- H2O + dITP -> dIMP + PPi + 2 H+ in the cytosol. 2'-Deoxyinosine-5'-triphosphate pyrophosphohydrolase (EC 3.6.1.-, 3.6.1.19), encoded by lil:LA_3666.
- H2O + GTP -> PPi + 2 H+ + GMP in the cytosol. GTP diphosphohydrolase (diphosphate-forming) (EC 3.6.1.19, 3.6.1.8), encoded by pdag:4362423_01603 or lil:LA_3666.
- H2O + ATP -> PPi + AMP + 2 H+ in the cytosol. ATP Pyrophosphatase (EC 3.6.1.8), encoded by pdag:4362423_01603.
- ADPribose + H2O -> AMP + 2 H+ + ribose-5-phosphate in the cytosol. Adp-Ribose Pyrophosphatase (EC 3.6.1.-, 3.6.1.13, 3.6.1.21), encoded by lic:LIC_12589.